Organism: Candidatus Manganitrophus noduliformans. Proteins placed by automatic annotation (unreviewed entries).

Sub-pathway: S-methyl-5-thio-alpha-D-ribose 1-phosphate from S-methyl-5'-thioadenosine (phosphorylase route)
Step 1 of 1: S-methyl-5'-thioadenosine phosphorylase (EC 2.4.2.28). Genes: mtnP (MNODULE_05070, A0A7X6DNE9)
  S-methyl-5'-thioadenosine + phosphate = 5-(methylsulfanyl)-alpha-D-ribose 1-phosphate + adenine [RHEA:11852]

Sub-pathway: L-methionine from S-methyl-5-thio-alpha-D-ribose 1-phosphate
Step 1 of 6: S-methyl-5-thioribose-1-phosphate isomerase (EC 5.3.1.23). Genes: mtnA (MNODULE_16140, A0A7X6ICA7)
  5-(methylsulfanyl)-alpha-D-ribose 1-phosphate = 5-(methylsulfanyl)-D-ribulose 1-phosphate [RHEA:19989]

Pathway: L-methionine biosynthesis via salvage pathway (amino-acid biosynthesis) in Candidatus Manganitrophus noduliformans.
